Galactose metabolism - Cronobacter turicensis
KEGG pathway ctu00052
Organism: Cronobacter turicensis (Prokaryotes > Bacteria > Enterobacteria > Cronobacter)
Genes are placed on KEGG's reference pathway by orthology. The organism may not use every step.
Class: Metabolism > Carbohydrate metabolism

## Galactose degradation, Leloir pathway, galactose => alpha-D-glucose-1P (module M00632, complete in this genome)
1. D-Galactose <=> alpha-D-Galactose (R10619, EC 5.1.3.3). Catalysed by aldose 1-epimerase: galM (CTU_13560).
2. alpha-D-Galactose => alpha-D-Galactose 1-phosphate. ATP + alpha-D-Galactose <=> ADP + alpha-D-Galactose 1-phosphate (R01092, EC 2.7.1.6). Catalysed by galactokinase: galK (CTU_13570).
3. alpha-D-Galactose 1-phosphate + UDP-glucose <=> UDP-alpha-D-galactose + D-Glucose 1-phosphate. UDP-glucose + alpha-D-Galactose 1-phosphate <=> D-Glucose 1-phosphate + UDP-alpha-D-galactose (R00955, EC 2.7.7.12). Catalysed by UDPglucose--hexose-1-phosphate uridylyltransferase: galT (CTU_13580).
4. UDP-alpha-D-galactose <=> UDP-glucose. UDP-glucose <=> UDP-alpha-D-galactose (R00291, EC 5.1.3.2). Catalysed by UDP-glucose 4-epimerase: galE (CTU_13590).

## Galactonate degradation, De Ley-Doudoroff pathway, galactonate => glycerate-3P (module M00552, complete in this genome)
1. D-Galactonate => 2-Dehydro-3-deoxy-D-galactonate. D-Galactonate <=> 2-Dehydro-3-deoxy-D-galactonate + H2O (R03033, EC 4.2.1.6). Catalysed by galactonate dehydratase: dgoD (CTU_00470).
2. 2-Dehydro-3-deoxy-D-galactonate => 2-Dehydro-3-deoxy-6-phospho-D-galactonate. ATP + 2-Dehydro-3-deoxy-D-galactonate <=> ADP + 2-Dehydro-3-deoxy-6-phospho-D-galactonate (R03387, EC 2.7.1.58). Catalysed by 2-dehydro-3-deoxygalactonokinase: dgoK (CTU_00450), CTU_06630.
3. 2-Dehydro-3-deoxy-6-phospho-D-galactonate => D-Glyceraldehyde 3-phosphate. 2-Dehydro-3-deoxy-6-phospho-D-galactonate <=> Pyruvate + D-Glyceraldehyde 3-phosphate (R01064, EC 4.1.2.21). Catalysed by 2-dehydro-3-deoxyphosphogalactonate aldolase: dgoA (CTU_00460), dgoA (CTU_06620).
4. D-Glyceraldehyde 3-phosphate => 3-Phospho-D-glyceroyl phosphate. D-Glyceraldehyde 3-phosphate + Orthophosphate + NAD+ <=> 3-Phospho-D-glyceroyl phosphate + NADH + H+ (R01061, EC 1.2.1.12). Catalysed by glyceraldehyde 3-phosphate dehydrogenase (phosphorylating): gap1 (CTU_08800), gapA (CTU_18030).
5. 3-Phospho-D-glyceroyl phosphate => 3-Phospho-D-glycerate. ATP + 3-Phospho-D-glycerate <=> ADP + 3-Phospho-D-glyceroyl phosphate (R01512, EC 2.7.2.3). Catalysed by phosphoglycerate kinase: pgk (CTU_34690).

## Further reactions
D-Tagatose 6-phosphate <=> D-Tagatose 1,6-bisphosphate. D-Tagatose 6-phosphate + ATP <=> D-Tagatose 1,6-bisphosphate + ADP (R03236, EC 2.7.1.11). Catalysed by 6-phosphofructokinase 1: pfkA (CTU_41100); 6-phosphofructokinase 2: pfkB (CTU_18360).
D-Tagatose 1,6-bisphosphate <=> Glycerone phosphate + D-Glyceraldehyde 3-phosphate (R01069, EC 4.1.2.40). Catalysed by tagatose 1,6-diphosphate aldolase GatY/KbaY: gatY (CTU_04400); D-tagatose-1,6-bisphosphate aldolase subunit GatZ/KbaZ: gatZ (CTU_04390).
D-Tagatose 6-phosphate <=> D-Tagatose 1,6-bisphosphate. CTP + D-Tagatose 6-phosphate <=> CDP + D-Tagatose 1,6-bisphosphate (R03237, EC 2.7.1.11). Catalysed by 6-phosphofructokinase 1: pfkA; 6-phosphofructokinase 2: pfkB.
D-Tagatose 6-phosphate <=> D-Tagatose 1,6-bisphosphate. UTP + D-Tagatose 6-phosphate <=> UDP + D-Tagatose 1,6-bisphosphate (R03238, EC 2.7.1.11). Catalysed by 6-phosphofructokinase 1: pfkA; 6-phosphofructokinase 2: pfkB.
D-Tagatose 6-phosphate <=> D-Tagatose 1,6-bisphosphate. ITP + D-Tagatose 6-phosphate <=> IDP + D-Tagatose 1,6-bisphosphate (R03239, EC 2.7.1.11). Catalysed by 6-phosphofructokinase 1: pfkA; 6-phosphofructokinase 2: pfkB.
Galactitol => Galactitol 1-phosphate. Galactitol + Protein N(pi)-phospho-L-histidine <=> Galactitol 1-phosphate + Protein histidine (R05570, EC 2.7.1.200). Catalysed by galactitol PTS system EIIA component: gatA (CTU_04380); galactitol PTS system EIIB component: gatB (CTU_04370); galactitol PTS system EIIC component: gatC (CTU_04360).
Galactitol 1-phosphate => D-Tagatose 6-phosphate. Galactitol 1-phosphate + NAD+ <=> D-Tagatose 6-phosphate + NADH + H+ (R05571, EC 1.1.1.251). Catalysed by galactitol-1-phosphate 5-dehydrogenase: gatD (CTU_04350).
D-Galactose <=> D-Tagatose (R13545, EC 5.3.1.4). Catalysed by L-arabinose isomerase: araA (CTU_06940).
Lactose => alpha-D-Glucose + D-Galactose. Lactose + H2O <=> alpha-D-Glucose + D-Galactose (R01678, EC 3.2.1.23). Catalysed by beta-galactosidase: lacZ (CTU_08870).
alpha-D-Glucose <=> alpha-D-Glucose 6-phosphate. ATP + alpha-D-Glucose <=> ADP + alpha-D-Glucose 6-phosphate (R01786, EC 2.7.1.2). Catalysed by glucokinase: glk (CTU_29960).
Galactan => D-Galactose. Galactan + H2O <=> D-Galactose + Galactan (R01105, EC 3.2.1.23). Catalysed by beta-galactosidase: lacZ; beta-galactosidase: ganA (CTU_05490).
alpha-D-Galactosyl-(1->3)-1D-myo-inositol <=> D-Galactose + myo-Inositol. alpha-D-Galactosyl-(1->3)-1D-myo-inositol + H2O <=> myo-Inositol + D-Galactose (R01194, EC 3.2.1.22). Catalysed by alpha-galactosidase: rafA (CTU_01500).
Raffinose => Sucrose. Raffinose + H2O <=> D-Galactose + Sucrose (R01103, EC 3.2.1.22). Catalysed by alpha-galactosidase: rafA.
Sucrose => D-Glucose + D-Fructose. Sucrose + H2O <=> D-Fructose + D-Glucose (R00801, EC 3.2.1.20, 3.2.1.26). Catalysed by alpha-glucosidase: malZ (CTU_09790), yugT (CTU_12520), CTU_14290; beta-fructofuranosidase: scrB (CTU_04460).
Raffinose => Melibiose. Raffinose + H2O <=> Melibiose + D-Fructose (R02410, EC 3.2.1.26). Catalysed by beta-fructofuranosidase: scrB.
Melibiose => D-Galactose + D-Glucose. Melibiose + H2O <=> D-Galactose + D-Glucose (R01101, EC 3.2.1.22). Catalysed by alpha-galactosidase: rafA.
Stachyose => D-Galactose + Raffinose. Stachyose + H2O <=> Raffinose + D-Galactose (R03634, EC 3.2.1.22). Catalysed by alpha-galactosidase: rafA.
Stachyose => D-Gal alpha 1->6D-Gal alpha 1->6D-Glucose. Stachyose + H2O <=> D-Gal alpha 1->6D-Gal alpha 1->6D-Glucose + D-Fructose (R03635, EC 3.2.1.26). Catalysed by beta-fructofuranosidase: scrB.
D-Gal alpha 1->6D-Gal alpha 1->6D-Glucose => Melibiose + D-Galactose. D-Gal alpha 1->6D-Gal alpha 1->6D-Glucose + H2O <=> D-Galactose + Melibiose (R05549, EC 3.2.1.22). Catalysed by alpha-galactosidase: rafA.
D-Glucose 1-phosphate <=> UDP-glucose. UTP + D-Glucose 1-phosphate <=> Diphosphate + UDP-glucose (R00289, EC 2.7.7.9). Catalysed by UTP--glucose-1-phosphate uridylyltransferase: galU (CTU_23890), galF (CTU_27390).
D-Glucose 1-phosphate <=> alpha-D-Glucose 6-phosphate (R00959, EC 5.4.2.2). Catalysed by phosphoglucomutase: pgm (CTU_13060).
3-beta-D-Galactosyl-sn-glycerol <=> Glycerol + D-Galactose. 3-beta-D-Galactosyl-sn-glycerol + H2O <=> D-Galactose + Glycerol (R01104, EC 3.2.1.22). Catalysed by alpha-galactosidase: rafA.
Epimelibiose <=> D-Mannose + D-Galactose. Epimelibiose + H2O <=> D-Mannose + D-Galactose (R01329, EC 3.2.1.22). Catalysed by alpha-galactosidase: rafA.
Melibiitol <=> D-Sorbitol + D-Galactose. Melibiitol + H2O <=> D-Sorbitol + D-Galactose (R02926, EC 3.2.1.22). Catalysed by alpha-galactosidase: rafA.

## Modules complete in this genome
Galactonate degradation, De Ley-Doudoroff pathway, galactonate => glycerate-3P (M00552)
Galactose degradation, Leloir pathway, galactose => alpha-D-glucose-1P (M00632)
UDP-Gal biosynthesis, Gal => UDP-Gal (M00554)
